L-arabinose degradation via L-ribulose in Citrobacter telavivensis

Class: Carbohydrate degradation. Proteins placed by automatic annotation (unreviewed entries).

Sub-pathway: D-xylulose 5-phosphate from L-arabinose (bacterial route)
Step 1 of 3: L-arabinose isomerase (EC 5.3.1.4). Genes: araA (GBB84_08975, A0A6L5E8Y1)
  beta-L-arabinopyranose = L-ribulose [RHEA:14821]
Step 2 of 3: ribulokinase (EC 2.7.1.16). Genes: araB (GBB84_08970, A0A6L5E6C4)
  D-ribulose + ATP = D-ribulose 5-phosphate + ADP + H(+) [RHEA:17601]
  L-ribulose + ATP = L-ribulose 5-phosphate + ADP + H(+) [RHEA:22072]
Step 3 of 3: L-ribulose-5-phosphate 4-epimerase (EC 5.1.3.4). Genes: araD (GBB84_08980, A0A6L5E7I0)
  L-ribulose 5-phosphate = D-xylulose 5-phosphate [RHEA:22368]
